Transport, extracellular in Pisciglobus halotolerans DSM 27630
Subsystem of EMBL GEMs Pisciglobus halotolerans DSM 27630, a genome-scale metabolic model of Pisciglobus halotolerans DSM 27630. It holds 36 reactions and 19 genes.
The model file names no subsystems; reactions are grouped by the subsystem or pathway that their identifiers have in BiGG, VMH, KEGG or MetaCyc, so a group may be only a fragment of its pathway.

- Acetaldehyde [extracellular space] <-> Acetaldehyde [cytosol]. Acetaldehyde reversible transport, spontaneous (no gene).
- N-Acetylneuraminate [extracellular space] + H+ [extracellular space] -> N-Acetylneuraminate [cytosol] + H+ [cytosol]. N-acetylneuraminate proton symport, encoded by WP_092093710.1.
- D Arabinose [extracellular space] <-> D Arabinose [cytosol]. D arabinose reversible transport, no gene assigned.
- L-Arginine [extracellular space] + H+ [extracellular space] -> L-Arginine [cytosol] + H+ [cytosol]. L arganine reversible transport via proton symport, encoded by WP_092092190.1.
- Benzoate [extracellular space] <-> Benzoate [cytosol]. Benzoate transport (diffusion), spontaneous (no gene).
- Choline [extracellular space] + H+ [extracellular space] <-> Choline [cytosol] + H+ [cytosol]. Choline transport via proton symport, no gene assigned.
- Citrate [extracellular space] + Sodium [extracellular space] -> Citrate [cytosol] + Sodium [cytosol]. Citrate transport via sodium symport, encoded by WP_092091743.1.
- CO2 [extracellular space] <-> CO2 [cytosol]. CO2 transporter via diffusion, spontaneous (no gene).
- Cytidine [extracellular space] + Sodium [extracellular space] -> Cytidine [cytosol] + Sodium [cytosol]. Cytidine transport in via sodium symport, encoded by WP_092090767.1.
- Deoxyadenosine [extracellular space] + H+ [extracellular space] -> Deoxyadenosine [cytosol] + H+ [cytosol]. Deoxyadenosine transport in via proton symport, encoded by WP_092090767.1.
- ATP [cytosol] + H2O [cytosol] + Meso-2,6-Diaminoheptanedioate [extracellular space] -> Meso-2,6-Diaminoheptanedioate [cytosol] + ADP [cytosol] + H+ [cytosol] + Phosphate [cytosol]. M-diaminopimelic acid ABC transport, no gene assigned.
- Deoxycytidine [extracellular space] + H+ [extracellular space] -> Deoxycytidine [cytosol] + H+ [cytosol]. Deoxycytidine transport in via proton symport, encoded by WP_092090767.1.
- H+ [extracellular space] + D-Lactate [extracellular space] <-> H+ [cytosol] + D-Lactate [cytosol]. D lactate transport via proton symport, encoded by WP_092091230.1.
- ATP [cytosol] + H2O [cytosol] + Deoxyribose [extracellular space] -> ADP [cytosol] + H+ [cytosol] + Phosphate [cytosol] + Deoxyribose [cytosol]. Deoxyribose transport via ABC system, encoded by WP_092090933.1 and WP_092090936.1 and WP_092090938.1 and WP_092090940.1.
- Deoxyuridine [extracellular space] + H+ [extracellular space] -> Deoxyuridine [cytosol] + H+ [cytosol]. Deoxyuridine transport in via proton symport, encoded by WP_092090767.1.
- Glycerol [cytosol] <-> Glycerol [extracellular space]. Glycerol transport via channel, encoded by WP_047390439.1.
- Guanine [extracellular space] + H+ [extracellular space] -> Guanine [cytosol] + H+ [cytosol]. Guanine reversible transport via proton symport, encoded by WP_092091875.1 or WP_092092245.1.
- H2O [extracellular space] <-> H2O [cytosol]. H2O transport via diffusion, spontaneous (no gene).
- Hydrogen sulfide [extracellular space] <-> Hydrogen sulfide [cytosol]. H2St, spontaneous (no gene).
- H+ [extracellular space] + Hypoxanthine [extracellular space] -> H+ [cytosol] + Hypoxanthine [cytosol]. Hypoxanthine reversible transport via proton symport, encoded by WP_092091875.1 or WP_092092245.1.
- H+ [extracellular space] + Potassium [extracellular space] -> H+ [cytosol] + Potassium [cytosol]. Potassium reversible transport  via proton symport, encoded by WP_047390259.1 or WP_092091827.1 or (WP_092091181.1 and WP_092093905.1).
- H+ [extracellular space] + Lactose [extracellular space] <-> H+ [cytosol] + Lactose [cytosol]. Lactose transport via proton symport, no gene assigned.
- H+ [extracellular space] + L-Lactate [extracellular space] <-> H+ [cytosol] + L-Lactate [cytosol]. L lactate reversible transport via proton symport, encoded by WP_092093710.1.
- Sodium [cytosol] + H+ [extracellular space] -> H+ [cytosol] + Sodium [extracellular space]. Sodium proton antiporter  HNA is 11, encoded by WP_092091302.1 or WP_092091731.1.
- Ammonium [extracellular space] <-> Ammonium [cytosol]. Ammonia reversible transport, spontaneous (no gene).
- NMN [extracellular space] -> NMN [cytosol]. NMN permease, no gene assigned.
- O2 [extracellular space] <-> O2 [cytosol]. O2 transport  diffusion, spontaneous (no gene).
- H+ [extracellular space] + Orotate [extracellular space] -> H+ [cytosol] + Orotate [cytosol]. Orotic acid transport inout via proton symporter, no gene assigned.
- H+ [extracellular space] + (R)-Pantothenate [extracellular space] <-> H+ [cytosol] + (R)-Pantothenate [cytosol]. Pantothenate reversible transport via proton symport, no gene assigned.
- Ornithine [cytosol] + Putrescine [extracellular space] <-> Putrescine [cytosol] + Ornithine [extracellular space]. Putrescine/ornithine antiporter, encoded by WP_092091017.1.
- H+ [extracellular space] + Pyruvate [extracellular space] <-> H+ [cytosol] + Pyruvate [cytosol]. Pyruvate transport in via proton symport, encoded by WP_092093710.1.
- Spermidine [cytosol] + H+ [extracellular space] -> H+ [cytosol] + Spermidine [extracellular space]. Spermidine transport out via proton antiport, no gene assigned.
- Sodium [extracellular space] + Thymidine [extracellular space] -> Sodium [cytosol] + Thymidine [cytosol]. Thymidine transport in via sodium symport, encoded by WP_092090767.1.
- H+ [extracellular space] + Thiamin [extracellular space] -> H+ [cytosol] + Thiamin [cytosol]. Thiamine transport in via proton symport, no gene assigned.
- H+ [extracellular space] + Uridine [extracellular space] -> H+ [cytosol] + Uridine [cytosol]. Uridine transport in via proton symport, encoded by WP_092090767.1.
- Sodium [extracellular space] + Uridine [extracellular space] -> Sodium [cytosol] + Uridine [cytosol]. Uridine transport in via sodium symport, encoded by WP_092090767.1.